Organism: Treponema primitia ZAS-2. Proteins placed by automatic annotation (unreviewed entries).

Member: thymidylate synthase (FAD) (EC 2.1.1.148). Genes: thyX (TREPR_3849, F5YP44)
  dUMP + (6R)-5,10-methylene-5,6,7,8-tetrahydrofolate + NADPH + H(+) = dTMP + (6S)-5,6,7,8-tetrahydrofolate + NADP(+) [RHEA:29043]

Pathway: dTTP biosynthesis (pyrimidine metabolism) in Treponema primitia ZAS-2.
